Intracellular auxin transport

Organism: Malus domestica
Source: Plant Reactome R-MDO-8868949; GO: obsolete auxin homeostasis (GO:0010252)

Inferred computationally, by protein orthology, from the curated rice pathway; names of forms and residue numbers follow that pathway's proteins.

Parent pathway: Auxin transport

Steps (the source gives no order):

Reaction 1: PIN LIKES mediated auxin transport from endoplasmic reticulum to cytosol
Reaction: IAA [endoplasmic reticulum lumen] → IAA [cytosol]
Catalysed by: PILS homolog auxin transporter [endoplasmic reticulum membrane], auxin transmembrane transporter activity
Where:
  IAA = indole-3-acetic acid
  PILS homolog auxin transporter = any of Homologues of PILS1, Homologues of PILS2, Homologues of PILS6a, Homologues of PILS7a
  Homologues of PILS1 = any of LOC103436681, LOC103436668, MD05G0188400
  Homologues of PILS2 = any of MD16G0027500, LOC103451597, MD17G0239800
  Homologues of PILS6a = any of MD12G0160300, MD04G0142800
  Homologues of PILS7a = any of MD02G0097100, AHS

Reaction 2: IAA transport from vacuolar lumen to cytoplasm: WAT1 mediated
Reaction: IAA [plant-type vacuole lumen] → IAA [cytosol]
Catalysed by: Homologues of WAT1 homolog [plant-type vacuole membrane], auxin transmembrane transporter activity
Where:
  Homologues of WAT1 homolog = any of LOC103440285, LOC103450427

Genes (12): AHS, LOC103436668, LOC103436681, LOC103440285, LOC103450427, LOC103451597, MD02G0097100, MD04G0142800, MD05G0188400, MD12G0160300, MD16G0027500, MD17G0239800